Cell cycle organisation > mitosis and meiosis > chromosome segregation > kinetochore proteins > kinetochore assembly protein (CENP-C)
Musa acuminata, MapMan bin assignment (PLAZA 5.0)

Identifier: 13.3.2.3.1
Parent bin: Cell cycle organisation > mitosis and meiosis > chromosome segregation > kinetochore proteins

Genes assigned to this bin (3):
- Ma06_g36420
- Ma09_g02960
- Ma09_g02970
